# Streptomycin biosynthesis - Thiosulfatimonas sediminis
KEGG pathway tse00521
Organism: Thiosulfatimonas sediminis (Prokaryotes > Bacteria > other Gammaproteobacteria > Thiosulfatimonas)
Projected from a reference pathway through KEGG orthologs, so not all of it need apply to this organism.
Class: Metabolism > Biosynthesis of other secondary metabolites

## dTDP-L-Rha biosynthesis, Glc-1P => dTDP-L-Rha (module M00793, complete in this genome)
1. D-Glucose 1-phosphate => dTDP-glucose. dTTP + D-Glucose 1-phosphate <=> Diphosphate + dTDP-glucose (R02328, EC 2.7.7.24). Catalysed by glucose-1-phosphate thymidylyltransferase: rfbA (THMIRHAS_15370).
2. dTDP-glucose => dTDP-4-oxo-6-deoxy-D-glucose. dTDP-glucose <=> dTDP-4-oxo-6-deoxy-D-glucose + H2O (R06513, EC 4.2.1.46). Catalysed by dTDP-glucose 4,6-dehydratase: rfbB (THMIRHAS_15330).
3. dTDP-4-oxo-6-deoxy-D-glucose <=> dTDP-4-dehydro-beta-L-rhamnose (R06514, EC 5.1.3.13). Catalysed by dTDP-4-dehydrorhamnose 3,5-epimerase: THMIRHAS_15360.
4. dTDP-4-dehydro-beta-L-rhamnose => dTDP-L-rhamnose. dTDP-L-rhamnose + NADP+ <=> dTDP-4-dehydro-beta-L-rhamnose + NADPH + H+ (R02777, EC 1.1.1.133). Catalysed by dTDP-4-dehydrorhamnose reductase: THMIRHAS_15340.

## Further reactions
- D-Glucose 1-phosphate <=> D-Glucose 6-phosphate (R08639, EC 5.4.2.2). Catalysed by phosphoglucomutase: pgm (THMIRHAS_22820); phosphomannomutase / phosphoglucomutase: xanA (THMIRHAS_05920).
- 1D-myo-Inositol 3-phosphate => myo-Inositol. 1D-myo-Inositol 3-phosphate + H2O <=> myo-Inositol + Orthophosphate (R01187, EC 3.1.3.25). Catalysed by myo-inositol-1(or 4)-monophosphatase: THMIRHAS_06930, THMIRHAS_18670.
- D-Glucose => D-Glucose 6-phosphate. ATP + D-Glucose <=> ADP + D-Glucose 6-phosphate (R00299, EC 2.7.1.2). Catalysed by glucokinase: glk (THMIRHAS_22000).

## Modules complete in this genome
- dTDP-L-Rha biosynthesis, Glc-1P => dTDP-L-Rha (M00793)
